EMBL GEMs Lactobacillus pasteurii DSM 23907 CRBIP 24 76 type strain CRBIP 24 76: NAD Metabolism
Organism: Lactobacillus pasteurii DSM 23907 CRBIP 24 76 type strain CRBIP 24 76
4 reactions and 3 genes.
The model file names no subsystems; reactions are grouped by the subsystem or pathway that their identifiers have in BiGG, VMH, KEGG or MetaCyc, so a group may be only a fragment of its pathway.

1. Nicotinamide ribonucleotide phosphohydrolase (NMNHYD), EC 3.1.3.5
   H2O + NMN => Phosphate + N Ribosylnicotinamide C11H15N2O5  (cytosol)
   Genes: WP_009559822.1 or WP_009559913.1

2. Purine nucleoside phosphorylase (PNP), EC 2.4.2.1
   Phosphate + N Ribosylnicotinamide C11H15N2O5 <=> H+ + Nicotinamide + Alpha-D-Ribose 1-phosphate  (cytosol)
   Genes: WP_009559018.1

3. Nicotinate D-ribonucleotide synthase (ATP) (NICRNS), EC 2.7.1.173
   ATP + Nicotinate D-ribonucleoside => ADP + H+ + Nicotinate D-ribonucleotide  (cytosol)
   Genes: WP_009559913.1

4. 5'-nucleotidase (NT5C), EC 3.1.3.5
   H2O + Nicotinate D-ribonucleotide => Phosphate + Nicotinate D-ribonucleoside  (cytosol)
   Genes: WP_009559822.1

Genes: WP_009559913.1, WP_009559822.1, WP_009559018.1